EMBL GEMs Pseudopedobacter saltans DSM 12145: Anaplerotic Reactions
Organism: Pseudopedobacter saltans DSM 12145
3 reactions and 4 genes.
The model file names no subsystems; reactions are grouped by the subsystem or pathway that their identifiers have in BiGG, VMH, KEGG or MetaCyc, so a group may be only a fragment of its pathway.

reaction | equation | compartment | EC | gene rule | PMID
Inorganic diphosphatase | H2O + Diphosphate → H+ + 2 Phosphate | cytosol | 3.6.1.1 | WP_013631364.1 or WP_013632785.1 or WP_013633148.1 | -
Inorganic triphosphatase | H2O + Inorganic triphosphate → H+ + Phosphate + Diphosphate | cytosol | 3.6.1.25 | WP_013631364.1 or WP_013632785.1 | -
Phosphoenolpyruvate carboxylase | CO2 + H2O + Phosphoenolpyruvate → H+ + Oxaloacetate + Phosphate | cytosol | 4.1.1.31 | WP_013632129.1 | -

Genes: WP_013631364.1, WP_013632785.1, WP_013633148.1, WP_013632129.1